A KEGG organism pathway
Organism: Alteromonas marina (Prokaryotes > Bacteria > other Gammaproteobacteria > Alteromonas)
Derived from the reference map by orthology, which does not show that the pathway is active here.
Only part of this genome's gene assignments is listed here.

Genes:
ligA (ACI7YQ_09145): (GenBank) NAD-dependent DNA ligase LigA [K01972; EC 6.5.1.2]
dnaB (ACI7YQ_17885): (GenBank) replicative DNA helicase [K02314; EC 5.6.2.3]
dnaG (ACI7YQ_03085): (GenBank) DNA primase [K02316; EC 2.7.7.101]
polA (ACI7YQ_00080): (GenBank) DNA polymerase I [K02335; EC 2.7.7.7]
dnaE (ACI7YQ_04590): (GenBank) DNA polymerase III subunit alpha [K02337; EC 2.7.7.7]
dnaN (ACI7YQ_00010): (GenBank) DNA polymerase III subunit beta [K02338; EC 2.7.7.7]
ACI7YQ_15375: DNA polymerase III subunit chi [K02339; EC 2.7.7.7]
holA (ACI7YQ_08780): (GenBank) DNA polymerase III subunit delta [K02340; EC 2.7.7.7]
holB (ACI7YQ_08120): (GenBank) DNA polymerase III subunit delta' [K02341; EC 2.7.7.7]
dnaQ (ACI7YQ_07905): (GenBank) DNA polymerase III subunit epsilon [K02342; EC 2.7.7.7]
ACI7YQ_16450: exonuclease domain-containing protein [K02342; EC 2.7.7.7]
dnaX (ACI7YQ_12465): (GenBank) DNA polymerase III subunit gamma/tau [K02343; EC 2.7.7.7]
rnhA (ACI7YQ_07900): (GenBank) ribonuclease HI [K03469; EC 3.1.26.4]
rnhB (ACI7YQ_04585): (GenBank) ribonuclease HII [K03470; EC 3.1.26.4]

The pathway described above: DNA replication - Alteromonas marina
KEGG pathway amab03030
Class: Genetic Information Processing > Replication and repair
